Organism: Dethiosulfatarculus sandiegensis. Proteins placed by automatic annotation (unreviewed entries).

Member: glutathione gamma-glutamate hydrolase (EC 3.4.19.13); gamma-glutamyltransferase (EC 2.3.2.2). Genes: X474_27760 (A0A0D2IXG0)
  glutathione + H2O = L-cysteinylglycine + L-glutamate [RHEA:28807]
  an N-terminal (5-L-glutamyl)-[peptide] + an alpha-amino acid = 5-L-glutamyl amino acid + an N-terminal L-alpha-aminoacyl-[peptide] [RHEA:23904]
  an S-substituted glutathione + H2O = an S-substituted L-cysteinylglycine + L-glutamate [RHEA:59468]
Member: glutathione gamma-glutamate hydrolase (EC 3.4.19.13); gamma-glutamyltransferase (EC 2.3.2.2). Genes: X474_27730 (A0A0D2G732)
  an S-substituted glutathione + H2O = an S-substituted L-cysteinylglycine + L-glutamate [RHEA:59468]
  an N-terminal (5-L-glutamyl)-[peptide] + an alpha-amino acid = 5-L-glutamyl amino acid + an N-terminal L-alpha-aminoacyl-[peptide] [RHEA:23904]
  glutathione + H2O = L-cysteinylglycine + L-glutamate [RHEA:28807]
Member: glutathione gamma-glutamate hydrolase (EC 3.4.19.13); gamma-glutamyltransferase (EC 2.3.2.2). Genes: X474_17280 (A0A0D2GCU3)
  an S-substituted glutathione + H2O = an S-substituted L-cysteinylglycine + L-glutamate [RHEA:59468]
  glutathione + H2O = L-cysteinylglycine + L-glutamate [RHEA:28807]
  an N-terminal (5-L-glutamyl)-[peptide] + an alpha-amino acid = 5-L-glutamyl amino acid + an N-terminal L-alpha-aminoacyl-[peptide] [RHEA:23904]

Pathway: glutathione metabolism (sulfur metabolism) in Dethiosulfatarculus sandiegensis.
